# Lysine degradation - Thermophilibacter immobilis
KEGG pathway tio00310
Organism: Thermophilibacter immobilis (Prokaryotes > Bacteria > Actinomycetota > Thermophilibacter)
Genes are placed on KEGG's reference pathway by orthology. The organism may not use every step.
Only part of this genome's gene assignments is listed here.
Class: Metabolism > Amino acid metabolism

Reactions
  5-Oxopentanoate <=> Glutarate. 5-Oxopentanoate + NAD+ + H2O <=> Glutarate + NADH + H+ (R02401, EC 1.2.1.20). Catalysed by succinate-semialdehyde dehydrogenase / glutarate-semialdehyde dehydrogenase: INP52_08310.
  Acetoacetyl-CoA => Acetyl-CoA. 2 Acetyl-CoA <=> CoA + Acetoacetyl-CoA (R00238, EC 2.3.1.9). Catalysed by acetyl-CoA C-acetyltransferase: INP52_06775, INP52_07030.
